Chorismate biosynthesis in Marinomonas fungiae

Class: Metabolic intermediate biosynthesis. Proteins placed by automatic annotation (unreviewed entries).

Sub-pathway: chorismate from D-erythrose 4-phosphate and phosphoenolpyruvate
Step 1 of 7: 3-deoxy-7-phosphoheptulonate synthase (EC 2.5.1.54). Genes: Ga0061065_103269 (A0A0K6IJY4)
  D-erythrose 4-phosphate + phosphoenolpyruvate + H2O = 7-phospho-2-dehydro-3-deoxy-D-arabino-heptonate + phosphate [RHEA:14717]
Step 2 of 7: 3-dehydroquinate synthase (EC 4.2.3.4). Genes: aroB (Ga0061065_107196, A0A0K6IMW2)
  7-phospho-2-dehydro-3-deoxy-D-arabino-heptonate = 3-dehydroquinate + phosphate [RHEA:21968]
Step 3 of 7: 3-dehydroquinate dehydratase (EC 4.2.1.10). Genes: aroQ (Ga0061065_10813, A0A0K6INN2)
  3-dehydroquinate = 3-dehydroshikimate + H2O [RHEA:21096]
Step 4 of 7: shikimate dehydrogenase (NADP(+)) (EC 1.1.1.25). Genes: aroE (Ga0061065_104146, A0A0K6IKT1)
  shikimate + NADP(+) = 3-dehydroshikimate + NADPH + H(+) [RHEA:17737]
Step 5 of 7: shikimate kinase (EC 2.7.1.71). Genes: aroK (Ga0061065_107195, A0A0K6ING0)
  shikimate + ATP = 3-phosphoshikimate + ADP + H(+) [RHEA:13121]
Step 6 of 7: 3-phosphoshikimate 1-carboxyvinyltransferase (EC 2.5.1.19). Genes: aroA (Ga0061065_103324, A0A0K6IK41)
  3-phosphoshikimate + phosphoenolpyruvate = 5-O-(1-carboxyvinyl)-3-phosphoshikimate + phosphate [RHEA:21256]
Step 7 of 7: chorismate synthase (EC 4.2.3.5). Genes: aroC (Ga0061065_103341, A0A0K6IK49)
  5-O-(1-carboxyvinyl)-3-phosphoshikimate = chorismate + phosphate [RHEA:21020]
